Organism: Actinidia chinensis
Source: MapMan bin assignment (PLAZA 5.0)

Genes assigned to this bin (6):
Actinidia01567, Actinidia02306, Actinidia02520, Actinidia04653, Actinidia26850, Actinidia35967

MapMan bin: Solute transport > carrier-mediated transport > MFS superfamily > SP family > inositol transporter (INT)
Identifier: 24.2.2.1.3
Parent bin: Solute transport > carrier-mediated transport > MFS superfamily > SP family
